Organism: Defluviitoga tunisiensis, genome GCF_000953715.1 (Thermotogota); 29 of 67 orthologous groups of one pathway present.

- DusA, tRNA-dihydrouridine synthase (COG0042; EC 1.3.1.91): DTL3_RS07630 (WP_045088199.1, 314 aa)
- MiaA, tRNA A37 N6-isopentenylltransferase MiaA (COG0324; EC 2.5.1.75): DTL3_RS08075 (WP_045088274.1, 309 aa)
- MiaB, tRNA A37 methylthiotransferase MiaB (COG0621; EC 2.8.4.3): DTL3_RS00330 (WP_045087033.1, 443 aa), DTL3_RS08880 (WP_045088398.1, 441 aa), DTL3_RS08980 (WP_045088415.1, 436 aa)
- TsaB, tRNA A37 threonylcarbamoyladenosine modification protein TsaB (COG1214): DTL3_RS01870 (WP_052670258.1, 223 aa)
- TsaC, tRNA A37 threonylcarbamoyladenosine synthetase subunit TsaC/SUA5/YrdC (COG0009; EC 2.7.7.87): DTL3_RS07060 (WP_045088109.1, 348 aa)
- TsaD, tRNA A37 threonylcarbamoyltransferase TsaD (COG0533; EC 2.3.1.234): DTL3_RS07775 (WP_269446393.1, 323 aa)
- TsaE, tRNA A37 threonylcarbamoyladenosine biosynthesis protein TsaE (COG0802): DTL3_RS07650 (WP_052670438.1, 158 aa)
- Trm11, tRNA G10 N-methylase Trm11 (COG1041; EC 2.1.1.214): DTL3_RS08300 (WP_045088304.1, 452 aa)
- TrmB, tRNA G46 N7-methylase TrmB (COG0220; EC 2.1.1.33): DTL3_RS08050 (WP_045088269.1, 315 aa)
- TrmD, tRNA G37 N-methylase TrmD (COG0336; EC 2.1.1.228): DTL3_RS01970 (WP_144403458.1, 254 aa)
- MnmA, tRNA U34 2-thiouridine synthase MnmA/TrmU, contains the PP-loop ATPase domain (COG0482; EC 2.8.1.13): DTL3_RS07175 (WP_231853999.1, 363 aa)
- MnmE, tRNA U34 5-carboxymethylaminomethyl modifying GTPase MnmE/TrmE (COG0486): DTL3_RS07925 (WP_045088248.1, 451 aa)
- MnmG, tRNA U34 5-carboxymethylaminomethyl modifying enzyme MnmG/GidA (COG0445): DTL3_RS07560 (WP_144403502.1, 625 aa)
- PcnB, tRNA nucleotidyltransferase/poly(A) polymerase (COG0617; EC 2.7.7.72): DTL3_RS00125 (WP_045086998.1, 895 aa)
- QueA, S-adenosylmethionine:tRNA-ribosyltransferase-isomerase (queuine synthetase) (COG0809; EC 2.4.99.17): DTL3_RS07640 (WP_045088200.1, 342 aa)
- SpoU, tRNA G18 (ribose-2'-O)-methylase SpoU (COG0566; EC 2.1.1.34): DTL3_RS03210 (WP_045087495.1, 244 aa)
- RluF, tRNA(Tyr)-35 pseudouridylate synthase RluF (COG1187): DTL3_RS01840 (WP_231854028.1, 243 aa)
- Tgt, Queuine/archaeosine tRNA-ribosyltransferase (COG0343; EC 2.4.2.29): DTL3_RS05490 (WP_045087872.1, 375 aa)
- TilS, tRNA(Ile)-lysidine synthase TilS/MesJ or tRNA-C32 2-thiocytidine synthase TtcA (COG0037; EC 6.3.4.19;EC 2.8.1.-): DTL3_RS04150 (WP_045087653.1, 317 aa)
- TmcAL, tRNA(Met) C34-N4-acetylcytidine synthase TmcAL (COG1323; EC 6.3.4.-): DTL3_RS04645 (WP_045087733.1, 432 aa)
- TrmA, tRNA/tmRNA/rRNA uracil-C5-methylase, TrmA/RlmC/RlmD family (COG2265; EC 2.1.1.35;EC 2.1.1.189;EC 2.1.1.190): DTL3_RS05520 (WP_045087876.1, 385 aa), DTL3_RS06315 (WP_045087990.1, 453 aa)
- CmoM, tRNA-U34 5-carboxymethoxyuridine methylase CmoM (COG2227; EC:2.1.1.-): DTL3_RS08230 (WP_197539526.1, 206 aa), DTL3_RS08595 (WP_045088353.1, 218 aa)
- TapT, tRNA-U47 aminocarboxypropyltransferase TapT (COG1187; EC:2.5.1.25): DTL3_RS01840 (WP_231854028.1, 243 aa)
- TrmN6, tRNA1(Val) A37 N6-methylase TrmN6 (COG4123; EC 2.1.1.223): DTL3_RS01180 (WP_052670219.1, 231 aa), DTL3_RS08080 (WP_052670441.1, 259 aa)
- TrmO, tRNA (Thr-GGU) A37 N6-methylase (COG1720; EC 2.1.1.-): DTL3_RS03605 (WP_045087563.1, 161 aa)
- Trm14, tRNA-G6 N2-methylase Trm14 (COG0116; EC 2.1.1.256): DTL3_RS01280 (WP_045087185.1, 362 aa)
- TruA, tRNA-U38,U39,U40 pseudouridine synthase TruA (COG0101; EC 5.4.99.12): DTL3_RS04420 (WP_045087693.1, 245 aa)
- TruB, tRNA-U55 pseudouridine synthase TruB (COG0130; EC 5.4.99.25): DTL3_RS06280 (WP_045087984.1, 305 aa)
- Tyw1, Wyosine [tRNA(Phe)-imidazoG37] synthetase (COG0731; EC 4.1.3.44): DTL3_RS05805 (WP_045088646.1, 315 aa)
Not found in this genome: MiaE (COG4445), TcdA (COG1179), Bud32 (COG3642), Pcc1 (COG2892), MnmC (COG4121), QueC (COG0603), QueD (COG0720), QueE (COG0602), QueFC (COG0780), QueG (COG1600), CCA1 (COG1746), Cgi121 (COG1617), Gcd14 (COG2519), Pus10 (COG1258), SEN2 (COG1676), SelU (COG2603), TadA (COG0590), Tan1 (COG1818), Thg1 (COG4021), TiaS (COG1571), TmcA (COG1444), Trl1 (COG5324), Trm4 (COG0144), Trm5 (COG2520), Trm7 (COG0293), TrmFO (COG1206), TrmJ (COG0565), Dcm (COG0270), CmoB (COG0500), TrmK (COG2384), TrmL (COG0219), TrmR (COG4122), TrmY (COG1901), Trm1 (COG1867), Trm10 (COG2419), TruD (COG0585), Tyw3 (COG1590),  (COG2117)

Pathway or system: tRNA modification.
